KBase model GCF_000496595.1: Lipopolysaccharide biosynthesis
Organism: Candidatus Liberibacter americanus str. Sao Paulo
18 reactions.
The model file names no subsystems; reactions are grouped by the subsystem or pathway that their identifiers have in BiGG, VMH, KEGG or MetaCyc, so a group may be only a fragment of its pathway.

1. phosphoenolpyruvate:D-arabinose-5-phosphate C-(1-carboxyvinyl)transferase (phosphate-hydrolysing, 2-carboxy-2-oxoethyl-forming), EC 2.5.1.55, 4.1.2.16
   H2O + Phosphoenolpyruvate + D-Arabinose5-phosphate → Phosphate + 3-Deoxy-D-manno-octulosonate8-phosphate  (cytosol)

2. 3-Deoxy-D-manno-octulosonate-8-phosphate 8-phosphohydrolase, EC 3.1.3.45
   H2O + 3-Deoxy-D-manno-octulosonate8-phosphate → Phosphate + KDO  (cytosol)

3. CTP:3-deoxy-D-manno-octulosonate cytidylyltransferase, EC 2.7.7.38
   CTP + KDO → PPi + H+ + CMP-KDO  (cytosol)

4. CMP-3-deoxy-D-manno-oct-2-ulosonate:(KDO)-lipid IVA 3-deoxy-D-manno-oct-2-ulosonate transferase, EC 2.4.99.13
   CMP-KDO + KDO-lipid IV(A) → CMP + H+ + kdo2-lipid iva  (cytosol)

5. Endotoxin Synthesis (lauroyl transferase), EC 2.3.1.-, 2.3.1.241
   kdo2-lipid iva + Dodecanoyl-ACP → Lauroyl-KDO2-lipid IV(A) + ACP  (cytosol)

6. Endotoxin Synthesis (myristoyl transferase), EC 2.3.1.-
   Lauroyl-KDO2-lipid IV(A) + Myristoyl-ACP → kdo2-lipid a + ACP  (cytosol)

7. CMP-3-deoxy-D-manno-oct-2-ulosonate:lipid IVA 3-deoxy-D-manno-oct-2-ulosonate transferase, EC 2.4.99.12
   CMP-KDO + Lipid IV(A) → CMP + H+ + KDO-lipid IV(A)  (cytosol)

8. (R)-3-Hydroxytetradecanoly-[acyl-carrier-protein]:UDP-N-acetyl-glucosamine 3-O-(3-hydroxytetradecanoyl)transferase, EC 2.3.1.129
   UDP-N-acetylglucosamine + H+ + HMA → UDP-3-O-(beta-hydroxymyristoyl)-N-acetylglucosamine + ACP  (cytosol)

9. UDP-3-O-[(3R)-3-hydroxymyristoyl]-N-acetylglucosamine amidohydrolase, EC 3.5.1.108
   H2O + UDP-3-O-(beta-hydroxymyristoyl)-N-acetylglucosamine → Acetate + UDP-3-O-(beta-hydroxymyristoyl)-D-glucosamine  (cytosol)

10. (3R)-3-hydroxymyristoyl-[acyl-carrier protein]:UDP-3-O-[(3R)-3-hydroxymyristoyl]-alpha-D-glucosamine N-acetyltransferase, EC 2.3.1.191
   UDP-3-O-(beta-hydroxymyristoyl)-D-glucosamine + HMA → UDP-2,3-bis(3-hydroxytetradecanoyl)glucosamine + ACP  (cytosol)

11. UDP-2,3-bis(3-hydroxytetradecanoyl)glucosamine:2,3-bis-(3-hydroxytetradecanoyl)-alpha-D-glucosaminyl-1-phosphate 2,3-bis(3-hydroxytetradecanoyl)-glucosaminyltransferase, EC 2.4.1.182
   UDP-2,3-bis(3-hydroxytetradecanoyl)glucosamine + Lipid X → UDP + Lipid A disaccharide  (cytosol)

12. ATP:2,3,2',3'-tetrakis(3-hydroxytetradecanoyl)-D-glucosaminyl-beta-D-1,6-glucosaminyl-alpha-phosphate 4-O'-phosphotransferase, EC 2.7.1.130
   ATP + Lipid A disaccharide → ADP + H+ + Lipid IV(A)  (cytosol)

13. UDP-2,3-bis[(3R)-3-hydroxymyristoyl]-alpha-D-glucosamine 2,3-bis[(3R)-3-hydroxymyristoyl]-beta-D-glucosaminyl 1-phosphate phosphohydrolase, EC 3.6.1.54
   H2O + UDP-2,3-bis(3-hydroxytetradecanoyl)glucosamine → 2 H+ + UMP + Lipid X  (cytosol)

14. D-glycero-beta-D-manno-heptose-7-phosphate aldose-ketose-isomerase, EC 5.3.1.28
   Sedoheptulose7-phosphate → D-Glycero-D-manno-heptose7-phosphate  (cytosol)

15. ATP:D-glycero-beta-D-manno-heptose 7-phosphate 1-phosphotransferase, EC 2.7.1.167
   ATP + D-Glycero-D-manno-heptose7-phosphate → ADP + H+ + D-Glycero-D-manno-heptose1-7-bisphosphate  (cytosol)

16. D-glycero-beta-D-manno-heptose 1,7-bisphosphate 7-phosphohydrolase, EC 3.1.3.82
   H2O + D-Glycero-D-manno-heptose1-7-bisphosphate → Phosphate + D-Glycero-D-manno-heptose1-phosphate  (cytosol)

17. ATP:D-glycero-beta-D-manno-heptose 1-phosphate adenylyltransferase, EC 2.7.7.70
   ATP + D-Glycero-D-manno-heptose1-phosphate → PPi + ADP-D-glycero-D-manno-heptose  (cytosol)

18. ADP-D-glycero-D-manno-heptose 6-epimerase, EC 5.1.3.20
   ADP-D-glycero-D-manno-heptose → ADP-L-glycero-D-manno-heptose  (cytosol)